DTTP biosynthesis in Novipirellula aureliae

Class: Pyrimidine metabolism. Proteins placed by automatic annotation (unreviewed entries).

Member: thymidylate synthase (EC 2.1.1.45). Genes: thyA (Q31b_23110, A0A5C6E0Q7)
  dUMP + (6R)-5,10-methylene-5,6,7,8-tetrahydrofolate = 7,8-dihydrofolate + dTMP [RHEA:12104]
